A KEGG organism pathway
Organism: Flavisolibacter tropicus (Prokaryotes > Bacteria > Bacteroidota > Flavisolibacter)
The steps and any description are KEGG's general ones. This genome's genes are matched to them by orthology.

[Reactions]
- Taurine => 5-L-Glutamyl-taurine. (5-L-Glutamyl)-peptide + Taurine <=> Peptide + 5-L-Glutamyl-taurine (R01687, EC 2.3.2.2). Catalysed by gamma-glutamyltranspeptidase / glutathione hydrolase: SY85_08685, SY85_22790.
- L-Alanine <=> Pyruvate. L-Alanine + NAD+ + H2O <=> Pyruvate + Ammonia + NADH + H+ (R00396, EC 1.4.1.1). Catalysed by alanine dehydrogenase: SY85_12155.

The pathway described above: Taurine and hypotaurine metabolism - Flavisolibacter tropicus
KEGG pathway fla00430
Class: Metabolism > Metabolism of other amino acids
